Organism: Myceligenerans xiligouense. Proteins placed by automatic annotation (unreviewed entries).

Sub-pathway: FMN from riboflavin (ATP route)
Step 1 of 1: riboflavin kinase (EC 2.7.1.26); FAD synthase (EC 2.7.7.2). Genes: EDD34_2759 (A0A3N4YN91)
  riboflavin + ATP = FMN + ADP + H(+) [RHEA:14357]
  FMN + ATP + H(+) = FAD + diphosphate [RHEA:17237]

Pathway: FMN biosynthesis (cofactor biosynthesis) in Myceligenerans xiligouense.
